Terpenoid backbone biosynthesis in unclassified Erysipelotrichaceae (metagenomic species pangenome msp_0500)
Subsystem of Gut microbiome atlas model msp_0500, a genome-scale metabolic model of unclassified Erysipelotrichaceae (metagenomic species pangenome msp_0500). It holds 16 reactions.
The model file names no subsystems; reactions are grouped by the subsystem or pathway that their identifiers have in BiGG, VMH, KEGG or MetaCyc, so a group may be only a fragment of its pathway.

reaction | equation | compartment | EC | gene rule | PMID
rxn01500: (R)-Mevalonate:NAD+ oxidoreductase (CoA-acetylating) | 2 NAD + CoA + Mevalonic acid <-> 2 NADH + 2 H+ + HMG-CoA | cytosol | 1.1.1.88 | - | -
rxn02322: ATP:(R)-5-phosphomevalonate phosphotransferase | ATP + 5-phosphomevalonate <-> ADP + 5-diphosphomevalonate | cytosol | 2.7.4.2 | - | -
rxn00829: ATP:(R)-5-diphosphomevalonate carboxy-lyase (dehydrating) | ATP + 5-diphosphomevalonate -> ADP + Phosphate + CO2 + Isopentenyldiphosphate | cytosol | 4.1.1.33 | - | -
rxn00830: Isopentenyl-diphosphate delta3-delta2-isomerase | Isopentenyldiphosphate <-> DMAPP | cytosol | 5.3.3.2 | - | -
rxn01213: Dimethylallyl-diphosphate:isopentenyl-diphosphate | Isopentenyldiphosphate + DMAPP -> PPi + Geranyldiphosphate | cytosol | 2.5.1.1, 2.5.1.10, 2.5.1.29 | - | -
rxn01466: Geranyl-diphosphate:isopentenyl-diphosphate geranyltrans-transferase | Isopentenyldiphosphate + Geranyldiphosphate -> PPi + Farnesyldiphosphate | cytosol | 2.5.1.1, 2.5.1.10, 2.5.1.29 | - | -
rxn01486: trans,trans-Farnesyl-diphosphate:isopentenyl-diphosphate | Isopentenyldiphosphate + Farnesyldiphosphate -> PPi + Geranylgeranyl diphosphate | cytosol | 2.5.1.29 | - | -
rxn10785: decaprenyl synthase | 7 Isopentenyldiphosphate + Farnesyldiphosphate -> 7 PPi + all trans Decaprenyl diphosphate | cytosol | 2.5.1.91 | - | -
rxn04308: di-trans,poly-cis-Decaprenyl-diphosphate:isopentenyl-diphosphate | 7 Isopentenyldiphosphate + trans,trans,cis-Geranylgeranyl diphosphate -> 7 PPi + Bactoprenyl diphosphate | cytosol | 2.5.1.31 | - | -
rxn03907: CTP: 2-C-Methyl-D-erythritol 4-phosphate cytidylyltransferase | CTP + 2-C-methyl-D-erythritol4-phosphate <-> PPi + 4--cytidine5-diphospho-2-C-methyl-D-erythritol | cytosol | 2.7.7.60 | - | -
rxn03908: ATP: 4-(Cytidine 5'-diphospho)-2-C-methyl-D-erythritol | ATP + 4--cytidine5-diphospho-2-C-methyl-D-erythritol <-> ADP + 2-phospho-4--cytidine5-diphospho-2-C-methyl-D-erythritol | cytosol | 2.7.1.148 | - | -
rxn03910: 2-Phospho-4-(cytidine 5'-diphospho)-2-C-methyl-D-erythritol | CMP + 2-C-methyl-D-erythritol2-4-cyclodiphosphate -> 2-phospho-4--cytidine5-diphospho-2-C-methyl-D-erythritol | cytosol | 4.6.1.12 | - | -
rxn03958: 1-Deoxy-D-xylulose-5-phosphate isomeroreductase | NADP + 2-C-methyl-D-erythritol4-phosphate <-> NADPH + H+ + 1-deoxy-D-xylulose5-phosphate | cytosol | 1.1.1.267 | - | -
rxn14070: (E)-4-hydroxy-3-methylbut-2-en-1-yl-diphosphate:oxidized ferredoxinoxidoreductase (hydrating) | 2-C-methyl-D-erythritol2-4-cyclodiphosphate + 2 Reducedferredoxin <-> H2O + 1-Hydroxy-2-methyl-2-butenyl 4-diphosphate + 2 Oxidizedferredoxin | cytosol | 1.17.7.1 | - | -
rxn04113: isopentenyl-diphosphate:NAD(P)+ oxidoreductase | NADPH + H+ + 1-Hydroxy-2-methyl-2-butenyl 4-diphosphate -> H2O + NADP + Isopentenyldiphosphate | cytosol | 1.17.1.2 | - | -
rxn08352: 1-hydroxy-2-methyl-2-(E)-butenyl 4-diphosphate reductase (dmpp) | NADH + H+ + 1-Hydroxy-2-methyl-2-butenyl 4-diphosphate -> H2O + NAD + DMAPP | cytosol | 1.17.1.2 | - | -